A KEGG organism pathway
Organism: Roseibium porphyridii (Prokaryotes > Bacteria > Alphaproteobacteria > Roseibium)
Derived from the reference map by orthology, which does not show that the pathway is active here.

Reactions:
- Daidzin => Daidzein. Daidzin + H2O <=> Daidzein + beta-D-Glucose (R13051, EC 3.2.1.21). Catalysed by beta-glucosidase: K1718_10025.
- Genistin => Genistein. Genistin + H2O <=> Genistein + beta-D-Glucose (R13052, EC 3.2.1.21). Catalysed by beta-glucosidase: K1718_10025.
- Isoquercitrin => Quercetin. Isoquercitrin + H2O <=> Quercetin + beta-D-Glucose (R13065, EC 3.2.1.21). Catalysed by beta-glucosidase: K1718_10025.
- Naringenin 7-O-beta-D-glucoside => Naringenin. Naringenin 7-O-beta-D-glucoside + H2O <=> Naringenin + beta-D-Glucose (R13081, EC 3.2.1.21). Catalysed by beta-glucosidase: K1718_10025.

This pathway is Degradation of flavonoids - Roseibium porphyridii.
KEGG pathway rpop00946
Class: Metabolism > Biosynthesis of other secondary metabolites

Flavonoids are polyphenolic compounds with the C6-C3-C6 skeleton structure. Natural flavonoids, including their O-glycoside and C-glycoside forms, are synthesized as plant secondary metabolites and thus ubiquitously found in foods of plant origin. Because of the potential health benefits of dietary flavonoids, there has been much interest in characterizing the involvement of gut microbiome and identifying key metabolites and their interactions. For example, equol metabolized from soy products is known to have estrogenic activity.
